L-tryptophan biosynthesis in Bacillus taeanensis

Class: Amino-acid biosynthesis. Proteins placed by automatic annotation (unreviewed entries).

Sub-pathway: L-tryptophan from chorismate
Step 1 of 5: anthranilate synthase (EC 4.1.3.27). Genes: trpE (DS031_06820, A0A366XZR8)
  chorismate + L-glutamine = anthranilate + pyruvate + L-glutamate + H(+) [RHEA:21732]
Step 2 of 5: anthranilate phosphoribosyltransferase (EC 2.4.2.18). Genes: trpD (DS031_06815, A0A366XXI6)
  N-(5-phospho-beta-D-ribosyl)anthranilate + diphosphate = 5-phospho-alpha-D-ribose 1-diphosphate + anthranilate [RHEA:11768]
Step 3 of 5: phosphoribosylanthranilate isomerase (EC 5.3.1.24). Genes: trpF (DS031_06805, A0A366XXV7)
  N-(5-phospho-beta-D-ribosyl)anthranilate = 1-(2-carboxyphenylamino)-1-deoxy-D-ribulose 5-phosphate [RHEA:21540]
Step 4 of 5: indole-3-glycerol-phosphate synthase (EC 4.1.1.48). Genes: trpC (DS031_06810, A0A366XWJ7)
  1-(2-carboxyphenylamino)-1-deoxy-D-ribulose 5-phosphate + H(+) = (1S,2R)-1-C-(indol-3-yl)glycerol 3-phosphate + CO2 + H2O [RHEA:23476]
Step 5 of 5: tryptophan synthase (EC 4.2.1.20). Genes: trpB (DS031_12335, A0A366XS13), trpB (DS031_06800, A0A366XXA7), trpA (DS031_06795, A0A366XYQ4)
  (1S,2R)-1-C-(indol-3-yl)glycerol 3-phosphate + L-serine = D-glyceraldehyde 3-phosphate + L-tryptophan + H2O [RHEA:10532]
